Organism: Rattus norvegicus (translated from human by orthology)
Evidence: text mining, prediction, high-throughput screens or automatic expansion of pathway diagrams; not curated as such by hand

Text-mined or predicted regulation:
E2f4 regulates transcription of [this gene product] [HTRIdb, PAZAR, DoRothEA confidence D; PMID 17531812]
Transcription factors without a cited paper, each regulates transcription of [this gene product]: A0A8I5ZMQ8, Egr1, Ets1, Fos [PAZAR, DoRothEA confidence D]; F7EW79 [IntAct, DoRothEA confidence D]; Nrf1 [ENCODE-proximal]; Tp53 [ARACNe-GTEx, IntAct, DoRothEA confidence D]

Target: Mis18a
Identifier: B2RZC4
Protein name: Protein Mis18-alpha